sporopollenin precursors biosynthesis

Organism: Zea mays B73
Source: MaizeGDB_E2P2_B73 E2P2 pathway table (computationally predicted pathway/genome database)

Reactions in order:
1. lauroyl-CoA + H2O => H+ + laurate + coenzyme A (EC 3.1.2.2; RXN-9627)
   enzyme: palmitoyl-CoA hydrolase, encoded by Zm00001eb102850, Zm00001eb145490, Zm00001eb429310
2. laurate + NADPH + dioxygen + H+ => 7-hydroxylaurate + NADP+ + H2O (EC 1.14.13.206; RXN-12186)
   no enzyme is linked to this step in the database
3. coenzyme A + 7-hydroxylaurate + ATP => 7-hydroxylauroyl-CoA + diphosphate + AMP (EC 6.2.1.3; RXN-12184)
   enzyme: long-chain-fatty-acid--CoA ligase, encoded by Zm00001eb083110, Zm00001eb093590, Zm00001eb119050, Zm00001eb152410, Zm00001eb153400, Zm00001eb156650, Zm00001eb156790, Zm00001eb158030, Zm00001eb195860, Zm00001eb196590, Zm00001eb200870, Zm00001eb201940, Zm00001eb376490, Zm00001eb393760, Zm00001eb404990, Zm00001eb407800, Zm00001eb417150, Zm00001eb434030
4. 7-hydroxylauroyl-CoA + 3 malonyl-CoA + 2 H+ => 2-(8-hydroxy-2-oxotridecyl)-6-oxopyran-4-olate + 3 CO2 + 4 coenzyme A (RXN-16407)
   no enzyme is linked to this step in the database
5. 2-(8-hydroxy-2-oxotridecyl)-6-oxopyran-4-olate + NADPH + H+ => 2-(2,8-dihydroxytridecyl)-6-oxopyran-4-olate + NADP+ (EC 1.1.1; RXN-16406)
   no enzyme is linked to this step in the database
6. 7-hydroxylauroyl-CoA + 2 NADPH + 2 H+ => dodecane-1,7-diol + coenzyme A + 2 NADP+ (EC 1.2.1.84; RXN-16408)
   no enzyme is linked to this step in the database
   follows step 3
7. stearoyl-CoA + H2O => H+ + stearate + coenzyme A (EC 3.1.2.2; RXN-9624)
   no enzyme is linked to this step in the database
8. stearate + dioxygen + a reduced [NADPH-hemoprotein reductase] => 18-hydroxystearate + an oxidized [NADPH-hemoprotein reductase] + H2O (EC 1.14.14.80; RXN-16399)
   no enzyme is linked to this step in the database
9. 18-hydroxystearate + coenzyme A + ATP => 18-hydroxystearoyl-CoA + diphosphate + AMP (EC 6.2.1.3; RXN-16401)
   no enzyme is linked to this step in the database
10. 18-hydroxystearoyl-CoA + 2 NADPH + 2 H+ => 1,18-octadecane-diol + coenzyme A + 2 NADP+ (EC 1.2.1.84; RXN-16405)
   no enzyme is linked to this step in the database
11. oleoyl-CoA + H2O => H+ + oleate + coenzyme A (EC 3.1.2.2; RXN-9666)
   enzyme: palmitoyl-CoA hydrolase, encoded by Zm00001eb102850, Zm00001eb145490, Zm00001eb429310
12. oleate + dioxygen + a reduced [NADPH-hemoprotein reductase] => 18-hydroxyoleate + an oxidized [NADPH-hemoprotein reductase] + H2O (EC 1.14.14.80; RXN-16400)
   no enzyme is linked to this step in the database
13. 18-hydroxyoleate + coenzyme A + ATP => 18-hydroxyoleoyl-CoA + diphosphate + AMP (EC 6.2.1.3; RXN-16402)
   no enzyme is linked to this step in the database
14. 18-hydroxyoleoyl-CoA + 2 NADPH + 2 H+ => (9Z)-octadec-9-ene-1,18-diol + coenzyme A + 2 NADP+ (EC 1.2.1.84; RXN-16404)
   no enzyme is linked to this step in the database
15. palmitoyl-CoA + H2O => H+ + palmitate + coenzyme A (EC 3.1.2.2; PALMITOYL-COA-HYDROLASE-RXN)
   no enzyme is linked to this step in the database
16. palmitate + dioxygen + a reduced [NADPH-hemoprotein reductase] => 16-hydroxypalmitate + an oxidized [NADPH-hemoprotein reductase] + H2O (EC 1.14.14.80; RXN-16398)
   no enzyme is linked to this step in the database
17. 16-hydroxypalmitate + coenzyme A + ATP => 16-hydroxypalmitoyl-CoA + diphosphate + AMP (EC 6.2.1.3; RXN-16389)
   enzyme: long-chain-fatty-acid--CoA ligase, encoded by Zm00001eb083110, Zm00001eb093590, Zm00001eb119050, Zm00001eb152410, Zm00001eb153400, Zm00001eb156650, Zm00001eb156790, Zm00001eb158030, Zm00001eb195860, Zm00001eb196590, Zm00001eb200870, Zm00001eb201940, Zm00001eb376490, Zm00001eb393760, Zm00001eb404990, Zm00001eb407800, Zm00001eb417150, Zm00001eb434030
18. 16-hydroxypalmitoyl-CoA + 2 NADPH + 2 H+ => 1,16-hexadecane-diol + coenzyme A + 2 NADP+ (EC 1.2.1.84; RXN-16403)
   enzyme: alcohol-forming fatty acyl-CoA reductase (NADPH), encoded by Zm00001eb039570, Zm00001eb039580, Zm00001eb176110, Zm00001eb201250, Zm00001eb308150, Zm00001eb402470

Genes (27): Zm00001eb102850, Zm00001eb145490, Zm00001eb429310, Zm00001eb083110, Zm00001eb093590, Zm00001eb119050, Zm00001eb152410, Zm00001eb153400, Zm00001eb156650, Zm00001eb156790, Zm00001eb158030, Zm00001eb195860, Zm00001eb196590, Zm00001eb200870, Zm00001eb201940, Zm00001eb376490, Zm00001eb393760, Zm00001eb404990, Zm00001eb407800, Zm00001eb417150, Zm00001eb434030, Zm00001eb039570, Zm00001eb039580, Zm00001eb176110, Zm00001eb201250, Zm00001eb308150, Zm00001eb402470

Identifier: PWY-6733
Synonyms: sporopollenin monomer biosynthesis
Pathway class: Metabolic Clusters; Plant Cell Structures
Evidence in the reference record: experimental
References: PMID 21193572

Summary (from the reference record of this pathway):
Sporopollenin is a complex polymer that constitutes the outer (exine) layer of spores and pollen wall. The sporopollenin polymer confers on the exine physical strength, chemical inertness and elasticity. The chemical composition of sporopollenin remains poorly characterized due to its extreme resistance to chemical and biological degradations. However limited data indicates the presence of aliphatic polyhydroxy compounds and phenolic hydroxyl groups [PMID 14713155]. Several genes and their encoded enzymes involved in sporopollenin biosynthesis have been identified in the recent years [PMID 21193572, 19700560, 21193570, 17496121, 19218397]. The genetic and biochemical data further suggest that sporopollenin components include hydroxylated fatty acids and their derived tetraketide α-pyrones. The sporopollenin components are presumably coupled with ester and ether linkages. Nonetheless, the exact chemical nature of the sporopollenin polymer and its components still remains to be elucidated. For example, although in vitro enzyme characterization supports the presence of tetraketide α-pyrones but their occurrence in Arabidopsis has not been reported. CYP704B1, CYP703A2, ACOS5, PKSA, PKSB, TKPR1 and TKPR2 are tightly co-expressed.
